A KEGG organism pathway
Organism: Corynebacterium atypicum (Prokaryotes > Bacteria > Actinomycetota > Corynebacterium)
Derived from the reference map by orthology, which does not show that the pathway is active here.

[Genes]
  CATYP_00765: hypothetical protein [K02342; EC 2.7.7.7]
  CATYP_06240: DNA polymerase III subunit epsilon [K02342; EC 2.7.7.7]
  CATYP_07205: DNA polymerase III subunit alpha [K02337; EC 2.7.7.7]
  CATYP_00615: hypothetical protein [K02343; EC 2.7.7.7]
  CATYP_01425: DNA polymerase III subunit delta' [K02341; EC 2.7.7.7]
  CATYP_08025: hypothetical protein [K02340; EC 2.7.7.7]
  CATYP_00010: DNA polymerase III subunit beta [K02338; EC 2.7.7.7]
  CATYP_10185: helicase DnaB [K02314; EC 5.6.2.3]
  CATYP_07750: DNA primase [K02316; EC 2.7.7.101]
  CATYP_10195: single-stranded DNA-binding protein [K03111]
  CATYP_07635: hypothetical protein [K22316; EC 3.1.26.4, 3.1.3.73]
  CATYP_05865: DNA polymerase I [K02335; EC 2.7.7.7]
  CATYP_06235: DNA ligase [K01972; EC 6.5.1.2]

This pathway is DNA replication - Corynebacterium atypicum.
KEGG pathway cax03030
Class: Genetic Information Processing > Replication and repair
